# Ubiquinone and other terpenoid-quinone biosynthesis - Agromyces soli
KEGG pathway asoi00130
Organism: Agromyces soli (Prokaryotes > Bacteria > Actinomycetota > Agromyces)
Projected from a reference pathway through KEGG orthologs, so not all of it need apply to this organism.
Class: Metabolism > Metabolism of cofactors and vitamins

Ubiquinone (UQ), also called coenzyme Q, and plastoquinone (PQ) are electron carriers in oxidative phosphorylation and photosynthesis, respectively. The quinoid nucleus of ubiquinone is derived from the shikimate pathway; 4-hydroxybenzoate is directly formed from chorismate in bacteria, while it can be formed from either chorismate or tyrosine in yeast. The following biosynthesis of terpenoid moiety involves reactions of prenylation, decarboxylation, and three hydroxylations alternating with three methylations. The order of these reactions are somewhat different between bacteria and yeast. Phylloquinone (vitamin K1), menaquinone (vitamin K2), and tocopherol (vitamin E) are fat-soluble vitamins. Phylloquinone is a compound present in all photosynthetic plants serving as a cofactor for photosystem I-mediated electron transport. Menaquinone is an obligatory component of the electron-transfer pathway in bacteria.

Menaquinone biosynthesis, chorismate (+ polyprenyl-PP) => menaquinol (module M00116, partly present):
1. Chorismate <=> Isochorismate (R01717, EC 5.4.4.2). Catalysed by menaquinone-specific isochorismate synthase: MTP13_02220.
2. Isochorismate => 2-Succinyl-5-enolpyruvyl-6-hydroxy-3-cyclohexene-1-carboxylate. Isochorismate + 2-Oxoglutarate <=> 2-Succinyl-5-enolpyruvyl-6-hydroxy-3-cyclohexene-1-carboxylate + CO2 (R08165, EC 2.2.1.9). Catalysed by 2-succinyl-5-enolpyruvyl-6-hydroxy-3-cyclohexene-1-carboxylate synthase: menD (MTP13_02265).
3. 2-Succinyl-5-enolpyruvyl-6-hydroxy-3-cyclohexene-1-carboxylate => (1R,6R)-6-Hydroxy-2-succinylcyclohexa-2,4-diene-1-carboxylate. Reaction R08166. No gene is listed for this step.
4. (1R,6R)-6-Hydroxy-2-succinylcyclohexa-2,4-diene-1-carboxylate => 2-Succinylbenzoate. 2-Succinylbenzoate + H2O <=> (1R,6R)-6-Hydroxy-2-succinylcyclohexa-2,4-diene-1-carboxylate (R04031, EC 4.2.1.113). Catalysed by o-succinylbenzoate synthase: menC (MTP13_00040), MTP13_02295.
5. 2-Succinylbenzoate => 2-Succinylbenzoyl-CoA. ATP + 2-Succinylbenzoate + CoA <=> AMP + Diphosphate + 2-Succinylbenzoyl-CoA (R04030, EC 6.2.1.26). Catalysed by o-succinylbenzoate---CoA ligase: MTP13_02285.
6. 2-Succinylbenzoyl-CoA <=> 1,4-Dihydroxy-2-naphthoyl-CoA. 2-Succinylbenzoyl-CoA <=> 1,4-Dihydroxy-2-naphthoyl-CoA + H2O (R07263, EC 4.1.3.36). Catalysed by naphthoate synthase: MTP13_02290.
7. 1,4-Dihydroxy-2-naphthoyl-CoA => 1,4-Dihydroxy-2-naphthoate. 1,4-Dihydroxy-2-naphthoyl-CoA + H2O <=> 1,4-Dihydroxy-2-naphthoate + CoA (R07262, EC 3.1.2.28). Catalysed by 1,4-dihydroxy-2-naphthoyl-CoA hydrolase: MTP13_06980.
8. 1,4-Dihydroxy-2-naphthoate + all-trans-Polyprenyl diphosphate => Demethylmenaquinol. all-trans-Polyprenyl diphosphate + 1,4-Dihydroxy-2-naphthoate <=> Demethylmenaquinol + Diphosphate + CO2 (R10757, EC 2.5.1.74). Catalysed by 1,4-dihydroxy-2-naphthoate polyprenyltransferase: MTP13_02280.
9. Demethylmenaquinol => Menaquinol. Demethylmenaquinol + S-Adenosyl-L-methionine <=> Menaquinol + S-Adenosyl-L-homocysteine (R09736, EC 2.1.1.163). Catalysed by demethylmenaquinone methyltransferase / 2-methoxy-6-polyprenyl-1,4-benzoquinol methylase: MTP13_02215.

Further reactions:
* 2-Methoxy-6-all-trans-polyprenyl-1,4-benzoquinol => 5-Methoxy-2-methyl-3-(all-trans-polyprenyl)benzene-1,4-diol. S-Adenosyl-L-methionine + 2-Methoxy-6-all-trans-polyprenyl-1,4-benzoquinol <=> S-Adenosyl-L-homocysteine + 5-Methoxy-2-methyl-3-(all-trans-polyprenyl)benzene-1,4-diol (R09737, EC 2.1.1.201). Catalysed by demethylmenaquinone methyltransferase / 2-methoxy-6-polyprenyl-1,4-benzoquinol methylase: MTP13_02215.
* Phylloquinone => Phylloquinol. Phylloquinone + NADH + H+ <=> Phylloquinol + NAD+ (R03816, EC 1.6.5.2). Catalysed by NAD(P)H dehydrogenase (quinone): MTP13_08215.
* Menaquinone => Menaquinol. Menaquinone + H+ + NADH <=> Menaquinol + NAD+ (R02964, EC 1.6.5.2). Catalysed by NAD(P)H dehydrogenase (quinone): MTP13_08215.
* 2-Polyprenyl-6-methoxy-1,4-benzoquinone + S-Adenosyl-L-methionine <=> 2-Polyprenyl-3-methyl-6-methoxy-1,4-benzoquinone + S-Adenosyl-L-homocysteine (R08774). Catalysed by demethylmenaquinone methyltransferase / 2-methoxy-6-polyprenyl-1,4-benzoquinol methylase: MTP13_02215.

Compounds on the reference map, across all species:
L-Tyrosine; 4-Hydroxybenzoate; p-Coumaroyl-CoA; Chorismate; Geranyl diphosphate; Geranylgeranyl diphosphate; Ubiquinol; trans-Cinnamate; Homogentisate; 4-Coumarate; Menaquinone; Isochorismate; 3-(4-Hydroxyphenyl)pyruvate; Phylloquinone; alpha-Tocopherol; gamma-Tocopherol; 2-Succinylbenzoate; 4-Hydroxybenzoyl-CoA; 2-Succinylbenzoyl-CoA; Phylloquinol; 1,4-Dihydroxy-2-naphthoate; (R)-3-(4-Hydroxyphenyl)lactate; 4-(beta-D-Glucosyloxy)benzoate; all-trans-Nonaprenyl diphosphate; Phytyl diphosphate; 2-Polyprenylphenol; (1R,6R)-6-Hydroxy-2-succinylcyclohexa-2,4-diene-1-carboxylate; Menaquinol; all-trans-Polyprenyl diphosphate; 4-Hydroxy-3-polyprenylbenzoate; Vitamin K1 epoxide; Spirodilactone; Geranylhydroquinone; 2-Phytyl-1,4-naphthoquinone; delta-Tocopherol; beta-Tocopherol; alpha-Tocotrienol; beta-Tocotrienol; gamma-Tocotrienol; delta-Tocotrienol; 1,4-Dihydroxy-2-naphthoyl-CoA; 2-Methyl-6-phytylquinol; 2,3-Dimethyl-5-phytylquinol; 2-Succinyl-5-enolpyruvyl-6-hydroxy-3-cyclohexene-1-carboxylate; Plastoquinol-9; Futalosine; Dehypoxanthine futalosine; Cyclic dehypoxanthine futalosine; 1,4-Dihydroxy-6-naphthoate; Shikonin; 2-Polyprenyl-6-hydroxyphenol; 2-Polyprenyl-6-methoxyphenol; 3,4-Dihydroxy-5-polyprenylbenzoate; 3-Methoxy-4-hydroxy-5-polyprenylbenzoate; 2-Methyl-6-solanyl-1,4-benzoquinol; Geranyl-hydroxybenzoate; 3''-Hydroxy-geranylhydroquinone; Deoxyshikonin; Dihydroechinofuran; Dihydroshikonofuran; Demethylmenaquinol; 2-Methoxy-6-all-trans-polyprenyl-1,4-benzoquinol; 5-Methoxy-2-methyl-3-(all-trans-polyprenyl)benzene-1,4-diol; 2,3-Epoxymenaquinone; 6-Geranylgeranyl-2-methylbenzene-1,4-diol; 6-Geranylgeranyl-2,3-dimethylbenzene-1,4-diol; 3-[(1-Carboxyvinyl)oxy]benzoate; 6-Amino-6-deoxyfutalosine; Demethylphylloquinol; 3-Demethylubiquinol; 2-Carboxy-1,4-naphthoquinone

Related pathways:
* Oxidative phosphorylation; Phenylalanine, tyrosine and tryptophan biosynthesis; Terpenoid backbone biosynthesis
